Organism: Gossypium anomalum. Proteins placed by automatic annotation (unreviewed entries).

Member: alanine--glyoxylate transaminase (EC 2.6.1.44); glycine transaminase (EC 2.6.1.4). Genes: CXB51_004971 (A0A8J5ZBH5)
  glyoxylate + L-alanine = glycine + pyruvate [RHEA:24248]
  glycine + 2-oxoglutarate = glyoxylate + L-glutamate [RHEA:14089]
Other members. Genes: CXB51_011984 (A0A8J5ZQ92), CXB51_027289 (A0A8J6CPB6)

Pathway: C4 acid pathway (photosynthesis) in Gossypium anomalum.
